Target: Ppp2r1b
Organism: Mus musculus (translated from human by orthology)
Evidence: text mining, prediction, high-throughput screens or automatic expansion of pathway diagrams; not curated as such by hand
Identifier: Q3TTF6

Text-mined or predicted regulation:
Sp1 induces transcription of Ppp2r1b [ExTRI; PMID 22827437]
Sp3 (Transcription factor Sp3) induces transcription of Ppp2r1b [ExTRI; PMID 22827437]
Transcription factors without a cited paper, each regulates transcription of Ppp2r1b: Ctcf, E2f4, Egr1, Foxa1, Gata2, Hnf4a, Mitf, Tfap2c [PAZAR, DoRothEA confidence D]; Myc [RegNetwork, TRED, DoRothEA confidence D]; Nfatc1 [ReMap, DoRothEA confidence D]; Rfx5 [HOCOMOCO, ReMap, DoRothEA confidence C]; Stat1 [HOCOMOCO, JASPAR, PAZAR, DoRothEA confidence C]